Organism: Sorghum bicolor
Source: MapMan bin assignment (PLAZA 5.0)

Assembly GTPase (1):
- LOC8071482 (GTPase LSG1-2)

Factor (2):
- LOC8063801 (cytoplasmic 60S subunit biogenesis factor REI1 homolog 1)
- LOC8063802 (cytoplasmic 60S subunit biogenesis factor REI1 homolog 1)

Factor (1):
- LOC8078535 (ribosome biogenesis protein NSA2 homolog)

Elongation-factor-like regulatory GTPase (2):
- LOC8064232 (elongation factor-like GTPase 1)
- LOC8057224 (uncharacterized LOC8057224)

Factor (1):
LOC8068519

Factor (1):
LOC8071757

Factor (1):
- LOC8061454 (PIN2/TERF1-interacting telomerase inhibitor 1)

Assembly factor (2):
LOC8078117, LOC8080656

MapMan bin: Protein biosynthesis > ribosome biogenesis > large ribosomal subunit (LSU) > LSU processome > 60S ribosomal subunit cytoplasmic maturation
Identifier: 17.1.2.2.3
Parent bin: Protein biosynthesis > ribosome biogenesis > large ribosomal subunit (LSU) > LSU processome
Child terms with annotated genes: Protein biosynthesis > ribosome biogenesis > large ribosomal subunit (LSU) > LSU processome > 60S ribosomal subunit cytoplasmic maturation > ribosome assembly GTPase (LSG1) (1); Protein biosynthesis > ribosome biogenesis > large ribosomal subunit (LSU) > LSU processome > 60S ribosomal subunit cytoplasmic maturation > maturation factor (REIL) (2); Protein biosynthesis > ribosome biogenesis > large ribosomal subunit (LSU) > LSU processome > 60S ribosomal subunit cytoplasmic maturation > maturation factor (NSA2) (1); Protein biosynthesis > ribosome biogenesis > large ribosomal subunit (LSU) > LSU processome > 60S ribosomal subunit cytoplasmic maturation > elongation-factor-like regulatory GTPase (Efl1) (2); Protein biosynthesis > ribosome biogenesis > large ribosomal subunit (LSU) > LSU processome > 60S ribosomal subunit cytoplasmic maturation > maturation factor (Sdo1) (1); Protein biosynthesis > ribosome biogenesis > large ribosomal subunit (LSU) > LSU processome > 60S ribosomal subunit cytoplasmic maturation > maturation factor (OLI2) (1); Protein biosynthesis > ribosome biogenesis > large ribosomal subunit (LSU) > LSU processome > 60S ribosomal subunit cytoplasmic maturation > maturation factor (GDP1) (1); Protein biosynthesis > ribosome biogenesis > large ribosomal subunit (LSU) > LSU processome > 60S ribosomal subunit cytoplasmic maturation > ribosome assembly factor (eIF6) (2)
